A KEGG organism pathway
Organism: Pseudomyxococcus hansupus (Prokaryotes > Bacteria > Myxococcota > Pseudomyxococcus)
The steps and any description are KEGG's general ones. This genome's genes are matched to them by orthology.
Only part of this genome's gene assignments is listed here.

Reaction sequence 1 (genes listed for only part of it):
Step 1: sn-Glycerol 3-phosphate => 1-Acyl-sn-glycerol 3-phosphate. sn-Glycerol 3-phosphate + Acyl-CoA <=> 1-Acyl-sn-glycerol 3-phosphate + CoA (R00851, EC 2.3.1.15). Catalysed by glycerol-3-phosphate O-acyltransferase: A176_003660; glycerol-3-phosphate O-acyltransferase / dihydroxyacetone phosphate acyltransferase: A176_001148.
Step 2: 1-Acyl-sn-glycerol 3-phosphate => Phosphatidate. Phosphatidate + CoA <=> 1-Acyl-sn-glycerol 3-phosphate + Acyl-CoA (R02241, EC 2.3.1.51). Catalysed by 1-acyl-sn-glycerol-3-phosphate acyltransferase: A176_000880, A176_001362, A176_002955, A176_003617, A176_006022, A176_006864.
Step 3: Phosphatidate => 1,2-Diacyl-sn-glycerol. Reaction R02239.
Step 4: 1,2-Diacyl-sn-glycerol => Triacylglycerol. Triacylglycerol + CoA <=> 1,2-Diacyl-sn-glycerol + Acyl-CoA (R02251, EC 2.3.1.20). Catalysed by wax synthase / diacylglycerol O-acyltransferase: A176_005841.

Reaction sequence 2 (genes listed for only part of it):
Step 1: Triacylglycerol => 1,2-Diacyl-sn-glycerol. Triacylglycerol + H2O <=> 1,2-Diacyl-sn-glycerol + Fatty acid (R02250, EC 3.1.1.3). Catalysed by triacylglycerol lipase: A176_000896, A176_001421.
Step 2: 1,2-Diacyl-sn-glycerol => 1-Acylglycerol. 1,2-Diacyl-sn-glycerol + H2O <=> 1-Acylglycerol + Fatty acid (R02687, EC 3.1.1.3). Catalysed by triacylglycerol lipase: A176_000896, A176_001421.
Step 3: 1-Acylglycerol => Glycerol. Reaction R01351.

Further reactions:
  Glycerol => sn-Glycerol 3-phosphate. ATP + Glycerol <=> ADP + sn-Glycerol 3-phosphate (R00847, EC 2.7.1.30). Catalysed by glycerol kinase: A176_000074.
  1,2-Diacyl-sn-glycerol => Phosphatidate. ATP + 1,2-Diacyl-sn-glycerol <=> ADP + Phosphatidate (R02240, EC 2.7.1.107). Catalysed by diacylglycerol kinase (ATP): A176_004202; diacylglycerol kinase (ATP): A176_000127.
  D-Glyceraldehyde <=> D-Glycerate. D-Glyceraldehyde + NAD+ + H2O <=> D-Glycerate + NADH + H+ (R01752, EC 1.2.1.3). Catalysed by aldehyde dehydrogenase (NAD+): A176_006381, A176_006382.
  D-Glycerate => 2-Phospho-D-glycerate. D-Glycerate + ATP <=> 2-Phospho-D-glycerate + ADP (R08572, EC 2.7.1.165). Catalysed by glycerate 2-kinase: A176_001371.
  Glycerol <=> D-Glyceraldehyde. Glycerol + NADP+ <=> D-Glyceraldehyde + NADPH + H+ (R01041, EC 1.1.1.2). Catalysed by alcohol dehydrogenase (NADP+): A176_007203.
  Acyl-[acyl-carrier protein] => Acyl phosphate. Acyl-[acyl-carrier protein] + Orthophosphate <=> Acyl phosphate + Acyl-carrier protein (R12240, EC 2.3.1.274). Catalysed by phosphate acyltransferase: A176_002120, A176_004497.

Name of this pathway: Glycerolipid metabolism - Pseudomyxococcus hansupus
KEGG pathway mym00561
Class: Metabolism > Lipid metabolism
